Protein modification > phosphorylation > TKL protein kinase superfamily > G-Lectin protein kinase families > protein kinase (SD-1)
Phyllostachys edulis, MapMan bin assignment (PLAZA 5.0)

Identifier: 18.4.1.24.1
Parent bin: Protein modification > phosphorylation > TKL protein kinase superfamily > G-Lectin protein kinase families

Genes assigned to this bin (21):
PH02Gene14568, PH02Gene14574, PH02Gene17826, PH02Gene19892, PH02Gene19897, PH02Gene19900, PH02Gene19914, PH02Gene22476, PH02Gene24039, PH02Gene24799, PH02Gene24975, PH02Gene24978, PH02Gene31051, PH02Gene37015, PH02Gene39598, PH02Gene40987, PH02Gene44468, PH02Gene44470, PH02Gene46512, PH02Gene46801, PH02Gene47776
